# Solute transport > primary active transport > V-type ATPase complex > peripheral V1 subcomplex > subunit G

Organism: Carpinus fangiana
Source: MapMan bin assignment (PLAZA 5.0)

Genes assigned to this bin (4):
- Cfa012933
- Cfa017544
- Cfa017549
- Cfa021507

Identifier: 24.1.1.2.7
Parent bin: Solute transport > primary active transport > V-type ATPase complex > peripheral V1 subcomplex
